Organism: Kitasatospora griseola. Proteins placed by automatic annotation (unreviewed entries).

Sub-pathway: malonyl-CoA from acetyl-CoA
Step 1 of 1: acetyl-CoA carboxytransferase (EC 2.1.3.15). Genes: accD (TR51_17935, A0A0D0Q433)
  N(6)-carboxybiotinyl-L-lysyl-[protein] + acetyl-CoA = N(6)-biotinyl-L-lysyl-[protein] + malonyl-CoA [RHEA:54728]

Pathway: malonyl-CoA biosynthesis (lipid metabolism) in Kitasatospora griseola.
